Organism: Phaseolus vulgaris
Source: PlantRegMap
Method: promoter motif matches that lie in conserved elements or pass the FunTFBS conservation filter

Targets with a functional binding site (FunTFBS) (23):
Phvul.005G022100, Phvul.002G123900, Phvul.009G028900, Phvul.008G077100, Phvul.009G245700, Phvul.011G026700, Phvul.003G047700, Phvul.002G213600, Phvul.001G165300, Phvul.002G041900, Phvul.009G184300, Phvul.005G117500, Phvul.008G018100, Phvul.007G065700, Phvul.003G216800, Phvul.009G063100, Phvul.011G062500, Phvul.010G117200, Phvul.001G196100, Phvul.007G280300, Phvul.006G080000, Phvul.006G167400, Phvul.004G161500

Targets with a motif in a conserved element (96):
Phvul.001G000500, Phvul.001G001500, Phvul.001G005500, Phvul.001G031800, Phvul.001G060300, Phvul.001G123400, Phvul.001G129500, Phvul.001G137700, Phvul.001G157600, Phvul.001G158000, Phvul.001G161900, Phvul.001G163100, Phvul.001G202600, Phvul.001G216600, Phvul.001G216700, Phvul.001G218700, Phvul.001G244600, Phvul.002G028100, Phvul.002G028800, Phvul.002G107800, Phvul.002G175000, Phvul.002G203900, Phvul.002G262600, Phvul.003G004800, Phvul.003G008900,
Phvul.003G031000, Phvul.003G042000, Phvul.003G068300, Phvul.003G084900, Phvul.003G116300, Phvul.003G129800, Phvul.003G139700, Phvul.003G163400, Phvul.003G165000, Phvul.003G185300, Phvul.003G199200, Phvul.003G237800, Phvul.003G242100, Phvul.003G289900, Phvul.004G001600, Phvul.004G079100, Phvul.004G096800, Phvul.005G090700, Phvul.005G114900, Phvul.005G120700, Phvul.005G168300, Phvul.006G029000, Phvul.006G034100, Phvul.006G040300, Phvul.006G040400,
Phvul.006G048800, Phvul.006G133700, Phvul.006G138300, Phvul.006G146100, Phvul.006G194400, Phvul.006G210700, Phvul.007G036200, Phvul.007G053500, Phvul.007G063300, Phvul.007G094300, Phvul.007G109700, Phvul.007G165200, Phvul.007G183900, Phvul.007G211300, Phvul.007G215600, Phvul.007G219200, Phvul.008G003200, Phvul.008G018200, Phvul.008G056800, Phvul.008G098900, Phvul.008G179300, Phvul.008G190700, Phvul.008G230600, Phvul.008G255300, Phvul.009G021000,
Phvul.009G029600, Phvul.009G074600, Phvul.009G074700, Phvul.009G075200, Phvul.009G077000, Phvul.009G094200, Phvul.009G134800, Phvul.009G182400, Phvul.009G203100, Phvul.009G216900, Phvul.009G232800, Phvul.009G253400, Phvul.009G254200, Phvul.010G031000, Phvul.010G041800, Phvul.010G096300, Phvul.010G133600, Phvul.011G100600, Phvul.011G135600, Phvul.011G164400, Phvul.011G211500

Regulon: Phvul.006G221500 targets
